Cell cycle organisation > organelle division > plastid division > peptidoglycan system > GlcNAc:UDP-N-acetylmuramic acid pentapeptide-PP-undecaprenol formation > enzyme MraY
Triticum turgidum, MapMan bin assignment (PLAZA 5.0)

Identifier: 13.6.1.8.3.1
Parent bin: Cell cycle organisation > organelle division > plastid division > peptidoglycan system > GlcNAc:UDP-N-acetylmuramic acid pentapeptide-PP-undecaprenol formation

Genes assigned to this bin (2):
- TRITD3Av1G053970
- TRITD3Bv1G063170
